Protein glycosylation in Cristinia sonorae

Class: Protein modification. Proteins placed by automatic annotation (unreviewed entries).

Member: UDP-N-acetylglucosamine--dolichyl-phosphate N-acetylglucosaminephosphotransferase (EC 2.7.8.15). Genes: BXZ70DRAFT_1048831 (A0A8K0XT05)
  a di-trans,poly-cis-dolichyl phosphate + UDP-N-acetyl-alpha-D-glucosamine = an N-acetyl-alpha-D-glucosaminyl-diphospho-di-trans,poly-cis-dolichol + UMP [RHEA:13289]
Member: dolichyldiphosphatase (EC 3.6.1.43). Genes: BXZ70DRAFT_996692 (A0A8K0XJW2)
  a di-trans,poly-cis-dolichyl diphosphate + H2O = a di-trans,poly-cis-dolichyl phosphate + phosphate + H(+) [RHEA:14385]
Member: dolichyl-phosphate beta-D-mannosyltransferase (EC 2.4.1.83). Genes: BXZ70DRAFT_726996 (A0A8K0UUE6)
  a di-trans,poly-cis-dolichyl phosphate + GDP-alpha-D-mannose = a di-trans,poly-cis-dolichyl beta-D-mannosyl phosphate + GDP [RHEA:21184]
Member: dolichyl-diphosphooligosaccharide--protein glycotransferase (EC 2.4.99.18). Genes: BXZ70DRAFT_985109 (A0A8K0UU63)
  a di-trans,poly-cis-dolichyl diphosphooligosaccharide + L-asparaginyl-[protein] = N(4)-(oligosaccharide-(1->4)-N-acetyl-beta-D-glucosaminyl-(1->4)-N-acetyl-beta-D-glucosaminyl)-L-asparaginyl-[protein] + a di-trans,poly-cis-dolichyl diphosphate + H(+) [RHEA:22980]
Member: GDP-Man:Man2GlcNAc2-PP-dolichol alpha-1,6-mannosyltransferase (EC 2.4.1.257); GDP-Man:Man1GlcNAc2-PP-dolichol alpha-1,3-mannosyltransferase (EC 2.4.1.132). Genes: BXZ70DRAFT_184657 (A0A8K0XPQ5)
  an alpha-D-Man-(1->3)-beta-D-Man-(1->4)-beta-D-GlcNAc-(1->4)-alpha-D-GlcNAc-diphospho-di-trans,poly-cis-dolichol + GDP-alpha-D-mannose = an alpha-D-Man-(1->3)-[alpha-D-Man-(1->6)]-beta-D-Man-(1->4)-beta-D-GlcNAc-(1->4)-alpha-D-GlcNAc-diphospho-di-trans,poly-cis-dolichol + GDP + H(+) [RHEA:29519]
  a beta-D-Man-(1->4)-beta-D-GlcNAc-(1->4)-alpha-D-GlcNAc-diphospho-di-trans,poly-cis-dolichol + GDP-alpha-D-mannose = an alpha-D-Man-(1->3)-beta-D-Man-(1->4)-beta-D-GlcNAc-(1->4)-alpha-D-GlcNAc-diphospho-di-trans,poly-cis-dolichol + GDP + H(+) [RHEA:29515]
Member: GDP-Man:Man3GlcNAc2-PP-dolichol alpha-1,2-mannosyltransferase (EC 2.4.1.131). Genes: BXZ70DRAFT_901100 (A0A8K0UEQ9)
  an alpha-D-Man-(1->3)-[alpha-D-Man-(1->6)]-beta-D-Man-(1->4)-beta-D-GlcNAc-(1->4)-alpha-D-GlcNAc-diphospho-di-trans,poly-cis-dolichol + 2 GDP-alpha-D-mannose = an alpha-D-Man-(1->2)-alpha-D-Man-(1->2)-alpha-D-Man-(1->3)-[alpha-D-Man-(1->6)]-beta-D-Man-(1->4)-beta-D-GlcNAc-(1->4)-alpha-D-GlcNAc-diphospho-di-trans,poly-cis-dolichol + 2 GDP + 2 H(+) [RHEA:29523]
Member: dolichyl-P-Man:Man5GlcNAc2-PP-dolichol alpha-1,3-mannosyltransferase (EC 2.4.1.258). Genes: BXZ70DRAFT_914922 (A0A8K0UX33)
  an alpha-D-Man-(1->2)-alpha-D-Man-(1->2)-alpha-D-Man-(1->3)-[alpha-D-Man-(1->6)]-beta-D-Man-(1->4)-beta-D-GlcNAc-(1->4)-alpha-D-GlcNAc-diphospho-di-trans,poly-cis-dolichol + a di-trans,poly-cis-dolichyl beta-D-mannosyl phosphate = an alpha-D-Man-(1->2)-alpha-D-Man-(1->2)-alpha-D-Man-(1->3)-[alpha-D-Man-(1->3)-alpha-D-Man-(1->6)]-beta-D-Man-(1->4)-beta-D-GlcNAc-(1->4)-alpha-D-GlcNAc-diphospho-di-trans,poly-cis-dolichol + a di-trans,poly-cis-dolichyl phosphate + H(+) [RHEA:29527]
Member: dolichyl-P-Man:Man7GlcNAc2-PP-dolichol alpha-1,6-mannosyltransferase (EC 2.4.1.260). Genes: BXZ70DRAFT_894957 (A0A8K0UMC1)
  an alpha-D-Man-(1->2)-alpha-D-Man-(1->2)-alpha-D-Man-(1->3)-[alpha-D-Man-(1->2)-alpha-D-Man-(1->3)-alpha-D-Man-(1->6)]-beta-D-Man-(1->4)-beta-D-GlcNAc-(1->4)-alpha-D-GlcNAc-diphospho-di-trans,poly-cis-dolichol + a di-trans,poly-cis-dolichyl beta-D-mannosyl phosphate = an alpha-D-Man-(1->2)-alpha-D-Man-(1->2)-alpha-D-Man-(1->3)-[alpha-D-Man-(1->2)-alpha-D-Man-(1->3)-[alpha-D-Man-(1->6)]-alpha-D-Man-(1->6)]-beta-D-Man-(1->4)-beta-D-GlcNAc-(1->4)-alpha-D-GlcNAc-diphospho-di-trans,poly-cis-dolichol + a di-trans,poly-cis-dolichyl phosphate + H(+) [RHEA:29535]
Member: dolichyl-P-Glc:Glc1Man9GlcNAc2-PP-dolichol alpha-1,3-glucosyltransferase (EC 2.4.1.265). Genes: BXZ70DRAFT_918305 (A0A8K0XTP1)
  an alpha-D-Glc-(1->3)-alpha-D-Man-(1->2)-alpha-D-Man-(1->2)-alpha-D-Man-(1->3)-[alpha-D-Man-(1->2)-alpha-D-Man-(1->3)-[alpha-D-Man-(1->2)-alpha-D-Man-(1->6)]-alpha-D-Man-(1->6)]-beta-D-Man-(1->4)-beta-D-GlcNAc-(1->4)-alpha-D-GlcNAc-diphospho-di-trans,poly-cis-dolichol + a di-trans,poly-cis-dolichyl beta-D-glucosyl phosphate = an alpha-D-Glc-(1->3)-alpha-D-Glc-(1->3)-alpha-D-Man-(1->2)-alpha-D-Man-(1->2)-alpha-D-Man-(1->3)-[alpha-D-Man-(1->2)-alpha-D-Man-(1->3)-[alpha-D-Man-(1->2)-alpha-D-Man-(1->6)]-alpha-D-Man-(1->6)]-beta-D-Man-(1->4)-beta-D-GlcNAc-(1->4)-alpha-D-GlcNAc-diphospho-di-trans,poly-cis-dolichol + a di-trans,poly-cis-dolichyl phosphate + H(+) [RHEA:31307]
Member: ditrans,polycis-polyprenyl diphosphate synthase [(2E,6E)-farnesyl diphosphate specific] (EC 2.5.1.87). Genes: BXZ70DRAFT_167614 (A0A8K0UPY0)
  n isopentenyl diphosphate + (2E,6E)-farnesyl diphosphate = a di-trans,poly-cis-polyprenyl diphosphate + n diphosphate [RHEA:53008]
Member: dolichyl-phosphate-mannose--protein mannosyltransferase (EC 2.4.1.109). Genes: BXZ70DRAFT_904600 (A0A8K0UVG1), BXZ70DRAFT_915593 (A0A8K0UXF0), BXZ70DRAFT_1010512 (A0A8K0XMF8)
  a di-trans,poly-cis-dolichyl beta-D-mannosyl phosphate + L-threonyl-[protein] = 3-O-(alpha-D-mannosyl)-L-threonyl-[protein] + a di-trans,poly-cis-dolichyl phosphate + H(+) [RHEA:53396]
  a di-trans,poly-cis-dolichyl beta-D-mannosyl phosphate + L-seryl-[protein] = 3-O-(alpha-D-mannosyl)-L-seryl-[protein] + a di-trans,poly-cis-dolichyl phosphate + H(+) [RHEA:17377]
Other members. Genes: BXZ70DRAFT_893601 (A0A8K0UMD7), BXZ70DRAFT_1019697 (A0A8K0UPF9), BXZ70DRAFT_1007505 (A0A8K0UQ74), BXZ70DRAFT_922121 (A0A8K0UUJ8), BXZ70DRAFT_984150 (A0A8K0UXV0), BXZ70DRAFT_1009129 (A0A8K0XNS1), BXZ70DRAFT_917553 (A0A8K0XU88)
